FAD biosynthesis in Streptomyces argyrophylli

Class: Cofactor biosynthesis. Proteins placed by automatic annotation (unreviewed entries).

Sub-pathway: FAD from FMN
Step 1 of 1: FAD synthase (EC 2.7.7.2); riboflavin kinase (EC 2.7.1.26). Genes: HKX69_09130 (A0A6M4PGM7)
  FMN + ATP + H(+) = FAD + diphosphate [RHEA:17237]
  riboflavin + ATP = FMN + ADP + H(+) [RHEA:14357]
